A KEGG organism pathway
Organism: Rhodoferax sediminis CHu59-6-5 (Prokaryotes > Bacteria > Betaproteobacteria > Rhodoferax)
The steps and any description are KEGG's general ones. This genome's genes are matched to them by orthology.

Reaction sequence 1
1. Terephthalate => (3S,4R)-3,4-Dihydroxycyclohexa-1,5-diene-1,4-dicarboxylate. Terephthalate + Oxygen + NADH + H+ <=> (3S,4R)-3,4-Dihydroxycyclohexa-1,5-diene-1,4-dicarboxylate + NAD+ (R05148, EC 1.14.12.15). Catalysed by terephthalate 1,2-dioxygenase oxygenase component alpha subunit: EUB48_07875; terephthalate 1,2-dioxygenase oxygenase component beta subunit: EUB48_07880; terephthalate 1,2-dioxygenase reductase component: EUB48_07890.
2. (3S,4R)-3,4-Dihydroxycyclohexa-1,5-diene-1,4-dicarboxylate => 3,4-Dihydroxybenzoate. (3S,4R)-3,4-Dihydroxycyclohexa-1,5-diene-1,4-dicarboxylate + NAD+ <=> 3,4-Dihydroxybenzoate + CO2 + NADH + H+ (R01633, EC 1.3.1.53). Catalysed by 1,2-dihydroxy-3,5-cyclohexadiene-1,4-dicarboxylate dehydrogenase: EUB48_07885.

Further reactions
  3,4-Dihydroxybenzoate => 4-Carboxy-2-hydroxymuconate semialdehyde. 3,4-Dihydroxybenzoate + Oxygen <=> 4-Carboxy-2-hydroxymuconate semialdehyde (R01632, EC 1.13.11.8). Catalysed by protocatechuate 4,5-dioxygenase, alpha chain: EUB48_07540, ligA (EUB48_12930); protocatechuate 4,5-dioxygenase, beta chain: EUB48_07545, EUB48_12925.

The pathway described above: Polycyclic aromatic hydrocarbon degradation - Rhodoferax sediminis CHu59-6-5
KEGG pathway rhf00624
Class: Metabolism > Xenobiotics biodegradation and metabolism

Modules complete in this genome
  Terephthalate degradation, terephthalate => 3,4-dihydroxybenzoate (M00624)
